# Metabolism of xenobiotics by cytochrome P450 - Xiphophorus couchianus (Monterrey platyfish)
KEGG pathway xco00980
Organism: Xiphophorus couchianus (Monterrey platyfish) (Eukaryotes > Animals > Fishes > other Teleostei)
The steps and any description are KEGG's general ones. This genome's genes are matched to them by orthology.
Class: Metabolism > Xenobiotics biodegradation and metabolism

Reactions:
* (1R,2S)-Naphthalene 1,2-oxide => (1R)-Hydroxy-(2R)-glutathionyl-1,2-dihydronaphthalene. (1R,2S)-Naphthalene 1,2-oxide + Glutathione <=> (1R)-Hydroxy-(2R)-glutathionyl-1,2-dihydronaphthalene (R07002, EC 2.5.1.18). Catalysed by glutathione S-transferase: mgst1.2 (114133743), mgst3b (114134770), 114136202, 114136326, 114137824, 114137825, 114137976, 114138930, 114138931, mgst3a (114146463), gstt1b (114147657), 114154717, gstt2 (114154809), 114155690, 114155691, 114155882, 114155883; glutathione S-transferase kappa 1: gstk1 (114142372).
* (1R,2S)-Naphthalene 1,2-oxide => 1,2-Dihydronaphthalene-1,2-diol. (1R,2S)-Naphthalene 1,2-oxide + H2O <=> 1,2-Dihydronaphthalene-1,2-diol (R07013, EC 3.3.2.9). Catalysed by microsomal epoxide hydrolase: ephx5 (114138263), ephx1 (114158698).
* 1,2-Dihydronaphthalene-1,2-diol => Naphthalene-1,2-diol. 1,2-Dihydronaphthalene-1,2-diol + NADP+ <=> Naphthalene-1,2-diol + NADPH + H+ (R07015, EC 1.3.1.20). Catalysed by dihydrodiol dehydrogenase / D-xylose 1-dehydrogenase (NADP): 114142662, 114143656, 114143657.
* (1S,2R)-Naphthalene 1,2-oxide => (1R)-Glutathionyl-(2R)-hydroxy-1,2-dihydronaphthalene. (1S,2R)-Naphthalene 1,2-oxide + Glutathione <=> (1R)-Glutathionyl-(2R)-hydroxy-1,2-dihydronaphthalene (R07003, EC 2.5.1.18). Catalysed by glutathione S-transferase: mgst1.2, mgst3b, 114136202, 114136326, 114137824, 114137825, 114137976, 114138930, 114138931, mgst3a, gstt1b, 114154717, gstt2, 114155690, 114155691, 114155882, 114155883; glutathione S-transferase kappa 1: gstk1.
* (1S,2R)-Naphthalene 1,2-oxide => (1S)-Hydroxy-(2S)-glutathionyl-1,2-dihydronaphthalene. (1S,2R)-Naphthalene 1,2-oxide + Glutathione <=> (1S)-Hydroxy-(2S)-glutathionyl-1,2-dihydronaphthalene (R07004, EC 2.5.1.18). Catalysed by glutathione S-transferase: mgst1.2, mgst3b, 114136202, 114136326, 114137824, 114137825, 114137976, 114138930, 114138931, mgst3a, gstt1b, 114154717, gstt2, 114155690, 114155691, 114155882, 114155883; glutathione S-transferase kappa 1: gstk1.
* (1S,2R)-Naphthalene 1,2-oxide => 1,2-Dihydronaphthalene-1,2-diol. (1S,2R)-Naphthalene 1,2-oxide + H2O <=> 1,2-Dihydronaphthalene-1,2-diol (R07014, EC 3.3.2.9). Catalysed by microsomal epoxide hydrolase: ephx5, ephx1.
* 1-Nitronaphthalene-7,8-oxide => 1-Nitro-7-hydroxy-8-glutathionyl-7,8-dihydronaphthalene. 1-Nitronaphthalene-7,8-oxide + Glutathione <=> 1-Nitro-7-hydroxy-8-glutathionyl-7,8-dihydronaphthalene (R07023, EC 2.5.1.18). Catalysed by glutathione S-transferase: mgst1.2, mgst3b, 114136202, 114136326, 114137824, 114137825, 114137976, 114138930, 114138931, mgst3a, gstt1b, 114154717, gstt2, 114155690, 114155691, 114155882, 114155883; glutathione S-transferase kappa 1: gstk1.
* 1-Nitronaphthalene-7,8-oxide => 1-Nitro-7-glutathionyl-8-hydroxy-7,8-dihydronaphthalene. 1-Nitronaphthalene-7,8-oxide + Glutathione <=> 1-Nitro-7-glutathionyl-8-hydroxy-7,8-dihydronaphthalene (R07024, EC 2.5.1.18). Catalysed by glutathione S-transferase: mgst1.2, mgst3b, 114136202, 114136326, 114137824, 114137825, 114137976, 114138930, 114138931, mgst3a, gstt1b, 114154717, gstt2, 114155690, 114155691, 114155882, 114155883; glutathione S-transferase kappa 1: gstk1.
* 1-Nitronaphthalene-5,6-oxide => 1-Nitro-5-hydroxy-6-glutathionyl-5,6-dihydronaphthalene. 1-Nitronaphthalene-5,6-oxide + Glutathione <=> 1-Nitro-5-hydroxy-6-glutathionyl-5,6-dihydronaphthalene (R07025, EC 2.5.1.18). Catalysed by glutathione S-transferase: mgst1.2, mgst3b, 114136202, 114136326, 114137824, 114137825, 114137976, 114138930, 114138931, mgst3a, gstt1b, 114154717, gstt2, 114155690, 114155691, 114155882, 114155883; glutathione S-transferase kappa 1: gstk1.
* 1-Nitronaphthalene-5,6-oxide => 1-Nitro-5-glutathionyl-6-hydroxy-5,6-dihydronaphthalene. 1-Nitronaphthalene-5,6-oxide + Glutathione <=> 1-Nitro-5-glutathionyl-6-hydroxy-5,6-dihydronaphthalene (R07026, EC 2.5.1.18). Catalysed by glutathione S-transferase: mgst1.2, mgst3b, 114136202, 114136326, 114137824, 114137825, 114137976, 114138930, 114138931, mgst3a, gstt1b, 114154717, gstt2, 114155690, 114155691, 114155882, 114155883; glutathione S-transferase kappa 1: gstk1.
* 1-Nitronaphthalene-5,6-oxide => 1-Nitro-5,6-dihydroxy-dihydronaphthalene. 1-Nitronaphthalene-5,6-oxide + H2O <=> 1-Nitro-5,6-dihydroxy-dihydronaphthalene (R07027, EC 3.3.2.9). Catalysed by microsomal epoxide hydrolase: ephx5, ephx1.
* Bromobenzene-3,4-oxide => 3,4-Dihydro-3-hydroxy-4-S-glutathionyl bromobenzene. Bromobenzene-3,4-oxide + Glutathione <=> 3,4-Dihydro-3-hydroxy-4-S-glutathionyl bromobenzene (R07069, EC 2.5.1.18). Catalysed by glutathione S-transferase: mgst1.2, mgst3b, 114136202, 114136326, 114137824, 114137825, 114137976, 114138930, 114138931, mgst3a, gstt1b, 114154717, gstt2, 114155690, 114155691, 114155882, 114155883; glutathione S-transferase kappa 1: gstk1.
* Bromobenzene-3,4-oxide => Bromobenzene-3,4-dihydrodiol. Bromobenzene-3,4-oxide + H2O <=> Bromobenzene-3,4-dihydrodiol (R07071, EC 3.3.2.9). Catalysed by microsomal epoxide hydrolase: ephx5, ephx1.
* Bromobenzene-2,3-oxide => 2,3-Dihydro-2-S-glutathionyl-3-hydroxy bromobenzene. Bromobenzene-2,3-oxide + Glutathione <=> 2,3-Dihydro-2-S-glutathionyl-3-hydroxy bromobenzene (R07070, EC 2.5.1.18). Catalysed by glutathione S-transferase: mgst1.2, mgst3b, 114136202, 114136326, 114137824, 114137825, 114137976, 114138930, 114138931, mgst3a, gstt1b, 114154717, gstt2, 114155690, 114155691, 114155882, 114155883; glutathione S-transferase kappa 1: gstk1.
* Bromobenzene-2,3-oxide => Bromobenzene-2,3-dihydrodiol. Bromobenzene-2,3-oxide + H2O <=> Bromobenzene-2,3-dihydrodiol (R07072, EC 3.3.2.9). Catalysed by microsomal epoxide hydrolase: ephx5, ephx1.
* Benzo[a]pyrene => Benzo[a]pyrene-4,5-oxide + Benzo[a]pyrene-9,10-oxide + Benzo[a]pyrene-7,8-oxide. Benzo[a]pyrene + NADPH + Oxygen + H+ <=> Benzo[a]pyrene-9,10-oxide + NADP+ + H2O (R07079, EC 1.14.14.1). Catalysed by cytochrome P450 family 1 subfamily B1: cyp1b1 (114138595).
* Benzo[a]pyrene-7,8-oxide => Benzo[a]pyrene-7,8-dihydrodiol. Benzo[a]pyrene-7,8-oxide + H2O <=> Benzo[a]pyrene-7,8-dihydrodiol (R07082, EC 3.3.2.9). Catalysed by microsomal epoxide hydrolase: ephx5, ephx1.
* Benzo[a]pyrene-7,8-dihydrodiol => 7,8-Dihydro-7-hydroxy-8-S-glutathionyl-benzo[a]pyrene. Benzo[a]pyrene-7,8-dihydrodiol + Glutathione <=> 7,8-Dihydro-7-hydroxy-8-S-glutathionyl-benzo[a]pyrene + H2O (R07084, EC 2.5.1.18). Catalysed by glutathione S-transferase: mgst1.2, mgst3b, 114136202, 114136326, 114137824, 114137825, 114137976, 114138930, 114138931, mgst3a, gstt1b, 114154717, gstt2, 114155690, 114155691, 114155882, 114155883; glutathione S-transferase kappa 1: gstk1.
* Benzo[a]pyrene-7,8-dihydrodiol => Benzo[a]pyrene-7,8-dihydrodiol-9,10-oxide. Benzo[a]pyrene-7,8-dihydrodiol + NADPH + Oxygen + H+ <=> Benzo[a]pyrene-7,8-dihydrodiol-9,10-oxide + NADP+ + H2O (R07085, EC 1.14.14.1). Catalysed by cytochrome P450 family 1 subfamily B1: cyp1b1.
* 9-Hydroxybenzo[a]pyrene => 9-Hydroxybenzo[a]pyrene-4,5-oxide. 9-Hydroxybenzo[a]pyrene + NADPH + Oxygen + H+ <=> 9-Hydroxybenzo[a]pyrene-4,5-oxide + NADP+ + H2O (R07087, EC 1.14.14.1). Catalysed by cytochrome P450 family 1 subfamily B1: cyp1b1.
* Benzo[a]pyrene-4,5-oxide => 4,5-Dihydro-4-hydroxy-5-S-glutathionyl-benzo[a]pyrene. Benzo[a]pyrene-4,5-oxide + Glutathione <=> 4,5-Dihydro-4-hydroxy-5-S-glutathionyl-benzo[a]pyrene (R07083, EC 2.5.1.18). Catalysed by glutathione S-transferase: mgst1.2, mgst3b, 114136202, 114136326, 114137824, 114137825, 114137976, 114138930, 114138931, mgst3a, gstt1b, 114154717, gstt2, 114155690, 114155691, 114155882, 114155883; glutathione S-transferase kappa 1: gstk1.
* Benzo[a]pyrene => Benzo[a]pyrene-4,5-oxide + Benzo[a]pyrene-9,10-oxide + Benzo[a]pyrene-7,8-oxide. Benzo[a]pyrene + NADPH + Oxygen + H+ <=> Benzo[a]pyrene-7,8-oxide + NADP+ + H2O (R07080, EC 1.14.14.1). Catalysed by cytochrome P450 family 1 subfamily B1: cyp1b1.
* Benzo[a]pyrene => Benzo[a]pyrene-4,5-oxide + Benzo[a]pyrene-9,10-oxide + Benzo[a]pyrene-7,8-oxide. Benzo[a]pyrene + NADPH + Oxygen + H+ <=> Benzo[a]pyrene-4,5-oxide + NADP+ + H2O (R07081, EC 1.14.14.1). Catalysed by cytochrome P450 family 1 subfamily B1: cyp1b1.
* 2,2-Dichloroacetaldehyde => S-(2,2-Dichloro-1-hydroxy)ethyl glutathione. 2,2-Dichloroacetaldehyde + Glutathione <=> S-(2,2-Dichloro-1-hydroxy)ethyl glutathione (R07091, EC 2.5.1.18). Catalysed by glutathione S-transferase: mgst1.2, mgst3b, 114136202, 114136326, 114137824, 114137825, 114137976, 114138930, 114138931, mgst3a, gstt1b, 114154717, gstt2, 114155690, 114155691, 114155882, 114155883; glutathione S-transferase kappa 1: gstk1.
* 1,1-Dichloroethylene epoxide => 2-(S-Glutathionyl)acetyl chloride. 1,1-Dichloroethylene epoxide + Glutathione <=> 2-(S-Glutathionyl)acetyl chloride + Hydrochloric acid (R07092, EC 2.5.1.18). Catalysed by glutathione S-transferase: mgst1.2, mgst3b, 114136202, 114136326, 114137824, 114137825, 114137976, 114138930, 114138931, mgst3a, gstt1b, 114154717, gstt2, 114155690, 114155691, 114155882, 114155883; glutathione S-transferase kappa 1: gstk1.
* 2-(S-Glutathionyl)acetyl chloride => 2-(S-Glutathionyl)acetyl glutathione. 2-(S-Glutathionyl)acetyl chloride + Glutathione <=> 2-(S-Glutathionyl)acetyl glutathione + Hydrochloric acid (R07094, EC 2.5.1.18). Catalysed by glutathione S-transferase: mgst1.2, mgst3b, 114136202, 114136326, 114137824, 114137825, 114137976, 114138930, 114138931, mgst3a, gstt1b, 114154717, gstt2, 114155690, 114155691, 114155882, 114155883; glutathione S-transferase kappa 1: gstk1.
* Chloroacetyl chloride => S-(2-Chloroacetyl)glutathione. Chloroacetyl chloride + Glutathione <=> S-(2-Chloroacetyl)glutathione + Hydrochloric acid (R07093, EC 2.5.1.18). Catalysed by glutathione S-transferase: mgst1.2, mgst3b, 114136202, 114136326, 114137824, 114137825, 114137976, 114138930, 114138931, mgst3a, gstt1b, 114154717, gstt2, 114155690, 114155691, 114155882, 114155883; glutathione S-transferase kappa 1: gstk1.
* Chloral hydrate => Trichloroacetate. Chloral hydrate + NAD+ <=> Trichloroacetate + NADH + H+ (R07104, EC 1.2.1.5). Catalysed by aldehyde dehydrogenase (NAD(P)+): aldh3b1 (114147611), aldh3b4 (114154452).
* Chloral hydrate => Trichloroethanol. Chloral hydrate + NADH + H+ <=> Trichloroethanol + NAD+ + H2O (R07105, EC 1.1.1.1). Catalysed by S-(hydroxymethyl)glutathione dehydrogenase / alcohol dehydrogenase: 114134194, 114134196, 114134198, 114139137, 114139138.
* Trichloroethanol <=> Trichloroethanol glucuronide. Trichloroethanol + UDP-glucuronate <=> Trichloroethanol glucuronide + UDP (R07106, EC 2.4.1.17). Catalysed by glucuronosyltransferase: 114146640, 114148868, 114148870, 114152543, 114152544, 114153996, 114153999, 114154000, 114154007, 114154049, 114154781, 114157591.
* Trichloroethene => S-(1,2-Dichlorovinyl)glutathione. Trichloroethene + Glutathione <=> S-(1,2-Dichlorovinyl)glutathione + Hydrochloric acid (R07100, EC 2.5.1.18). Catalysed by glutathione S-transferase: mgst1.2, mgst3b, 114136202, 114136326, 114137824, 114137825, 114137976, 114138930, 114138931, mgst3a, gstt1b, 114154717, gstt2, 114155690, 114155691, 114155882, 114155883; glutathione S-transferase kappa 1: gstk1.
* 2-Bromoacetaldehyde => S-(Formylmethyl)glutathione. 2-Bromoacetaldehyde + Glutathione <=> S-(Formylmethyl)glutathione + Hydrobromic acid (R07116, EC 2.5.1.18). Catalysed by glutathione S-transferase: mgst1.2, mgst3b, 114136202, 114136326, 114137824, 114137825, 114137976, 114138930, 114138931, mgst3a, gstt1b, 114154717, gstt2, 114155690, 114155691, 114155882, 114155883; glutathione S-transferase kappa 1: gstk1.
* 1,2-Dibromoethane => Glutathione episulfonium ion. 1,2-Dibromoethane + Glutathione + H+ <=> Glutathione episulfonium ion + 2 Hydrobromic acid (R07113, EC 2.5.1.18). Catalysed by glutathione S-transferase: mgst1.2, mgst3b, 114136202, 114136326, 114137824, 114137825, 114137976, 114138930, 114138931, mgst3a, gstt1b, 114154717, gstt2, 114155690, 114155691, 114155882, 114155883; glutathione S-transferase kappa 1: gstk1.
* Aflatoxin B1-exo-8,9-epoxide => Aflatoxin B1exo-8,9-epoxide-GSH. Aflatoxin B1-exo-8,9-epoxide + Glutathione <=> Aflatoxin B1exo-8,9-epoxide-GSH (R09409, EC 2.5.1.18). Catalysed by glutathione S-transferase: mgst1.2, mgst3b, 114136202, 114136326, 114137824, 114137825, 114137976, 114138930, 114138931, mgst3a, gstt1b, 114154717, gstt2, 114155690, 114155691, 114155882, 114155883; glutathione S-transferase kappa 1: gstk1.
* Aflatoxin B1-exo-8,9-epoxide => Aflatoxin B1 diol. Aflatoxin B1-exo-8,9-epoxide + H2O <=> Aflatoxin B1 diol (R09410, EC 3.3.2.9). Catalysed by microsomal epoxide hydrolase: ephx5, ephx1.
* Aflatoxin B1 dialdehyde <=> 1,2,3,4-Tetrahydro-alpha,7-dihydroxy-beta-(hydroxymethyl)-9-methoxy-3,4-dioxocyclopenta[c][1]benzopyran-6-propanal (R09412). Catalysed by aflatoxin B1 aldehyde reductase: akr7a3 (114136085).
* 1,2,3,4-Tetrahydro-alpha,7-dihydroxy-beta-(hydroxymethyl)-9-methoxy-3,4-dioxocyclopenta[c][1]benzopyran-6-propanal <=> 6-[2,3-Dihydroxy-1-(hydroxymethyl)propyl]-1,2-dihydro-7-hydroxy-9-methoxy-cyclopenta[c][1]benzopyran-3,4-dione (R09414). Catalysed by aflatoxin B1 aldehyde reductase: akr7a3.
* Aflatoxin B1 dialdehyde <=> alpha-(1,2-Dihydroxyethyl)-1,2,3,4-tetrahydro-7-hydroxy-9-methoxy-3,4-dioxocyclopenta[c][1]benzopyran-6-acetaldehyde (R09413). Catalysed by aflatoxin B1 aldehyde reductase: akr7a3.
* alpha-(1,2-Dihydroxyethyl)-1,2,3,4-tetrahydro-7-hydroxy-9-methoxy-3,4-dioxocyclopenta[c][1]benzopyran-6-acetaldehyde <=> 6-[2,3-Dihydroxy-1-(hydroxymethyl)propyl]-1,2-dihydro-7-hydroxy-9-methoxy-cyclopenta[c][1]benzopyran-3,4-dione (R09415). Catalysed by aflatoxin B1 aldehyde reductase: akr7a3.
* 7,12-Dimethylbenz[a]anthracene => 1a,11b-Dihydro-4,9-dimethylbenz[a]anthra[3,4-b]oxirene. 7,12-Dimethylbenz[a]anthracene + Oxygen + NADPH + H+ <=> 1a,11b-Dihydro-4,9-dimethylbenz[a]anthra[3,4-b]oxirene + H2O + NADP+ (R09416, EC 1.14.14.1). Catalysed by cytochrome P450 family 1 subfamily B1: cyp1b1.
* 1a,11b-Dihydro-4,9-dimethylbenz[a]anthra[3,4-b]oxirene => trans-3,4-Dihydro-3,4-dihydroxy-7,12-dimethylbenz[a]anthracene. 1a,11b-Dihydro-4,9-dimethylbenz[a]anthra[3,4-b]oxirene + H2O <=> trans-3,4-Dihydro-3,4-dihydroxy-7,12-dimethylbenz[a]anthracene (R09417, EC 3.3.2.9). Catalysed by microsomal epoxide hydrolase: ephx5, ephx1.
* trans-3,4-Dihydro-3,4-dihydroxy-7,12-dimethylbenz[a]anthracene => (1aalpha,2beta,3alpha,11calpha)-1a,2,3,11c-Tetrahydro-6,11-dimethylbenzo[6,7]phenanthro[3,4-b]oxirene-2,3-diol. trans-3,4-Dihydro-3,4-dihydroxy-7,12-dimethylbenz[a]anthracene + Oxygen + NADPH + H+ <=> (1aalpha,2beta,3alpha,11calpha)-1a,2,3,11c-Tetrahydro-6,11-dimethylbenzo[6,7]phenanthro[3,4-b]oxirene-2,3-diol + H2O + NADP+ (R09418, EC 1.14.14.1). Catalysed by cytochrome P450 family 1 subfamily B1: cyp1b1.
* 4-(N-Nitrosomethylamino)-1-(3-pyridyl)-1-butanone => 4-(Methylnitrosamino)-1-(3-pyridyl)-1-butanol. 4-(N-Nitrosomethylamino)-1-(3-pyridyl)-1-butanone + NADPH + H+ <=> 4-(Methylnitrosamino)-1-(3-pyridyl)-1-butanol + NADP+ (R09420, EC 1.1.1.146, 1.1.1.184). Catalysed by carbonyl reductase 1: 114137930, cbr1 (114137931); corticosteroid 11-beta-dehydrogenase isozyme 1: hsd11b1la (114150802), 114150803.
* Links 4-(Methylnitrosamino)-1-(3-pyridyl)-1-butanol and 4-(Methylnitrosamino)-1-(3-pyridyl)-1-butanol glucuronide. 4-(Methylnitrosamino)-1-(3-pyridyl)-1-butanol + UDP-glucuronate <=> 4-(Methylnitrosamino)-1-(3-pyridyl)-1-butanol glucuronide + UDP (R09426, EC 2.4.1.17). Catalysed by glucuronosyltransferase: 114146640, 114148868, 114148870, 114152543, 114152544, 114153996, 114153999, 114154000, 114154007, 114154049, 114154781, 114157591.
* Links 4-(Methylnitrosamino)-1-(3-pyridyl)-1-butanol and NNAL-N-glucuronide. 4-(Methylnitrosamino)-1-(3-pyridyl)-1-butanol + UDP-glucuronate <=> NNAL-N-glucuronide + UDP (R09427, EC 2.4.1.17). Catalysed by glucuronosyltransferase: 114146640, 114148868, 114148870, 114152543, 114152544, 114153996, 114153999, 114154000, 114154007, 114154049, 114154781, 114157591.
* 7,12-Dimethylbenz[a]anthracene => 7,12-Dimethylbenz[a]anthracene 5,6-oxide. 7,12-Dimethylbenz[a]anthracene + Oxygen + NADPH + H+ <=> 7,12-Dimethylbenz[a]anthracene 5,6-oxide + H2O + NADP+ (R09442, EC 1.14.14.1). Catalysed by cytochrome P450 family 1 subfamily B1: cyp1b1.
* 7,12-Dimethylbenz[a]anthracene 5,6-oxide => trans-5,6-Dihydro-5,6-dihydroxy-7,12-dimethylbenz[a]anthracene. 7,12-Dimethylbenz[a]anthracene 5,6-oxide + H2O <=> trans-5,6-Dihydro-5,6-dihydroxy-7,12-dimethylbenz[a]anthracene (R09443, EC 3.3.2.9). Catalysed by microsomal epoxide hydrolase: ephx5, ephx1.
